1,2-propanediol degradation in Clostridium tetani E88

Class: Polyol metabolism. Proteins placed by automatic annotation (unreviewed entries).

Member: phosphate propanoyltransferase (EC 2.3.1.222). Genes: CTC_02170 (Q892D5), CTC_01440 (Q894U4)
  propanoyl-CoA + phosphate = propanoyl phosphate + CoA [RHEA:28046]
